Organism: Methanolinea sp., genome GCA_016699325.1 (Euryarchaeota); 6 of 18 orthologous groups of one pathway present.

- GldA, Glycerol dehydrogenase (COG0371; EC 1.1.1.6): IPI71_02620 (QQR71424.1, 359 aa)
- PksG, 3-hydroxy-3-methylglutaryl CoA synthase (COG3425; EC 2.3.3.10): IPI71_05715 (QQR70197.1, 350 aa)
- HMG1, Hydroxymethylglutaryl-CoA reductase (COG1257; EC 1.1.1.34): IPI71_05680 (QQR70191.1, 401 aa)
- ERG12, Mevalonate kinase (COG1577; EC 2.7.1.36): IPI71_07750 (QQR70557.1, 289 aa)
- LldD, Isopentenyl-diphosphate delta-isomerase (COG1304; EC 5.3.3.2): IPI71_07760 (QQR70559.1, 361 aa)
- IspA, Geranylgeranyl pyrophosphate synthase (COG0142; EC 2.5.1.10): IPI71_07770 (QQR70561.1, 320 aa)
Not found in this genome: GlpA (COG0578), GpsA (COG0240), DAK1 (COG2376), ERG8 (COG3890), MVD1 (COG3407), Idi (COG1443), Dxr (COG0743), IspD (COG1211), IspE (COG1947), IspF (COG0245), IspG (COG0821), IspH (COG0761)

Pathway or system: Isoprenoid biosynthesis.
